Organism: Trypanosoma rangeli. Proteins placed by automatic annotation (unreviewed entries).

Other members. Genes: TraAM80_06709 (A0A422N8Y0), TraAM80_01025 (A0A422P0J5), TraAM80_00927 (A0A422P1A9)

Pathway: phosphatidylethanolamine biosynthesis (phospholipid metabolism) in Trypanosoma rangeli.
